Organism: Oryzicola mucosus. Proteins placed by automatic annotation (unreviewed entries).

Sub-pathway: D-ribose 5-phosphate from D-ribulose 5-phosphate (non-oxidative stage)
Step 1 of 1: ribose-5-phosphate isomerase (EC 5.3.1.6). Genes: rpiA (ICI42_16065, A0A8J6U5G0)
  aldehydo-D-ribose 5-phosphate = D-ribulose 5-phosphate [RHEA:14657]

Sub-pathway: D-glyceraldehyde 3-phosphate and beta-D-fructose 6-phosphate from D-ribose 5-phosphate and D-xylulose 5-phosphate (non-oxidative stage)
Step 2 of 3: transaldolase (EC 2.2.1.2). Genes: fsa (ICI42_05535, A0A8J6Q0R2)
  D-sedoheptulose 7-phosphate + D-glyceraldehyde 3-phosphate = D-erythrose 4-phosphate + beta-D-fructose 6-phosphate [RHEA:17053]

Sub-pathway: D-ribulose 5-phosphate from D-glucose 6-phosphate (oxidative stage)
Step 1 of 3: glucose-6-phosphate dehydrogenase (NADP(+)) (EC 1.1.1.49); glucose-6-phosphate dehydrogenase [NAD(P)(+)] (EC 1.1.1.363). Genes: zwf (ICI42_00335, A0A8J6PFP4)
  D-glucose 6-phosphate + NADP(+) = 6-phospho-D-glucono-1,5-lactone + NADPH + H(+) [RHEA:15841]
Step 2 of 3: 6-phosphogluconolactonase (EC 3.1.1.31). Genes: pgl (ICI42_00340, A0A8J6PE98)
  6-phospho-D-glucono-1,5-lactone + H2O = 6-phospho-D-gluconate + H(+) [RHEA:12556]
Step 3 of 3: phosphogluconate dehydrogenase (NADP(+)-dependent, decarboxylating) (EC 1.1.1.44). Genes: gndA (ICI42_03230, A0A8J6PES3)
  6-phospho-D-gluconate + NADP(+) = D-ribulose 5-phosphate + CO2 + NADPH [RHEA:10116]

Pathway: pentose phosphate pathway (carbohydrate degradation) in Oryzicola mucosus.
